Pathway: Pentose phosphate pathway - Hemitrygon akajei (red stingray)
KEGG pathway haka00030
Organism: Hemitrygon akajei (red stingray) (Eukaryotes > Animals > other Vertebrates > Cartilaginous fishes)
Projected from a reference pathway through KEGG orthologs, so not all of it need apply to this organism.
Class: Metabolism > Carbohydrate metabolism

The pentose phosphate pathway is a process of glucose turnover that produces NADPH as reducing equivalents and pentoses as essential parts of nucleotides. There are two different phases in the pathway. One is irreversible oxidative phase in which glucose-6P is converted to ribulose-5P by oxidative decarboxylation, and NADPH is generated. The other is reversible non-oxidative phase in which phosphorylated sugars are interconverted to generate xylulose-5P, ribulose-5P, and ribose-5P. Phosphoribosyl pyrophosphate (PRPP) formed from ribose-5P is an activated compound used in the biosynthesis of histidine and purine/pyrimidine nucleotides. This pathway map also shows the Entner-Doudoroff pathway where 6-P-gluconate is dehydrated and then cleaved into pyruvate and glyceraldehyde-3P.

## Pentose phosphate pathway (Pentose phosphate cycle) (module M00004, complete in this genome)
1. beta-D-Glucose 6-phosphate => D-Glucono-1,5-lactone 6-phosphate. beta-D-Glucose 6-phosphate + NADP+ <=> D-Glucono-1,5-lactone 6-phosphate + NADPH + H+ (R02736, EC 1.1.1.363, 1.1.1.49). Catalysed by glucose-6-phosphate 1-dehydrogenase: g6pd (140715710); hexose-6-phosphate dehydrogenase: h6pd (140718460). Alternatively: beta-D-Glucose 6-phosphate + NAD+ <=> D-Glucono-1,5-lactone 6-phosphate + NADH + H+ (R10907, EC 1.1.1.363). Catalysed by glucose-6-phosphate 1-dehydrogenase: g6pd.
2. D-Glucono-1,5-lactone 6-phosphate => 6-Phospho-D-gluconate. D-Glucono-1,5-lactone 6-phosphate + H2O <=> 6-Phospho-D-gluconate (R02035, EC 3.1.1.31). Catalysed by 6-phosphogluconolactonase: pgls (140740146); hexose-6-phosphate dehydrogenase: h6pd.
3. 6-Phospho-D-gluconate => D-Ribulose 5-phosphate. 6-Phospho-D-gluconate + NADP+ <=> D-Ribulose 5-phosphate + CO2 + NADPH + H+ (R01528, EC 1.1.1.44). Catalysed by 6-phosphogluconate dehydrogenase: pgd (140718444). Alternatively: 6-Phospho-D-gluconate + NAD+ <=> D-Ribulose 5-phosphate + CO2 + NADH + H+ (R10221, EC 1.1.1.343). Catalysed by 6-phosphogluconate dehydrogenase: pgd.
4. D-Ribulose 5-phosphate <=> D-Xylulose 5-phosphate (R01529, EC 5.1.3.1). Catalysed by ribulose-phosphate 3-epimerase: rpe (140728140).
5. From the product of step 3: D-Ribulose 5-phosphate <=> D-Ribose 5-phosphate. D-Ribose 5-phosphate <=> D-Ribulose 5-phosphate (R01056, EC 5.3.1.6). Catalysed by ribose 5-phosphate isomerase A: rpia (140726159).
6. D-Ribose 5-phosphate + D-Xylulose 5-phosphate <=> Sedoheptulose 7-phosphate + D-Glyceraldehyde 3-phosphate. Sedoheptulose 7-phosphate + D-Glyceraldehyde 3-phosphate <=> D-Ribose 5-phosphate + D-Xylulose 5-phosphate (R01641, EC 2.2.1.1). Catalysed by transketolase: 140741799.
7. Sedoheptulose 7-phosphate + D-Glyceraldehyde 3-phosphate <=> D-Erythrose 4-phosphate + D-Fructose 6-phosphate (R08575, EC 2.2.1.2). Catalysed by transaldolase: taldo1 (140729538).
8. D-Erythrose 4-phosphate + D-Xylulose 5-phosphate <=> D-Fructose 6-phosphate + D-Glyceraldehyde 3-phosphate. D-Fructose 6-phosphate + D-Glyceraldehyde 3-phosphate <=> D-Erythrose 4-phosphate + D-Xylulose 5-phosphate (R01067, EC 2.2.1.1). Catalysed by transketolase: 140741799.
9. D-Fructose 6-phosphate <=> alpha-D-Glucose 6-phosphate. alpha-D-Glucose 6-phosphate <=> D-Fructose 6-phosphate (R13199, EC 5.3.1.9). Catalysed by glucose-6-phosphate isomerase: gpib (140740880).
10. alpha-D-Glucose 6-phosphate <=> beta-D-Glucose 6-phosphate (R02739, EC 5.3.1.9). Catalysed by glucose-6-phosphate isomerase: gpib.

## Further reactions
  D-Fructose 6-phosphate => D-Fructose 1,6-bisphosphate. ATP + D-Fructose 6-phosphate <=> ADP + D-Fructose 1,6-bisphosphate (R00756, EC 2.7.1.11). Catalysed by 6-phosphofructokinase 1: 140728176, pfkpb (140732339), pfkmb (140741639).
  alpha-D-Glucose 6-phosphate <=> beta-D-Fructose 6-phosphate (R02740, EC 5.3.1.9). Catalysed by glucose-6-phosphate isomerase: gpib.
  D-Gluconic acid => 6-Phospho-D-gluconate. ATP + D-Gluconic acid <=> ADP + 6-Phospho-D-gluconate (R01737, EC 2.7.1.12). Catalysed by gluconokinase: 140741044.
  D-Glycerate => 2-Phospho-D-glycerate. D-Glycerate + ATP <=> 2-Phospho-D-glycerate + ADP (R08572, EC 2.7.1.165). Catalysed by glycerate 2-kinase: 140741988.
  D-Glucono-1,5-lactone => D-Gluconic acid. D-Glucono-1,5-lactone + H2O <=> D-Gluconic acid (R01519, EC 3.1.1.17). Catalysed by gluconolactonase: rgn (140727010), 140727012.
  D-Ribose <=> D-Ribose 5-phosphate. ATP + D-Ribose <=> ADP + D-Ribose 5-phosphate (R01051, EC 2.7.1.15). Catalysed by ribokinase: rbks (140733133).
  alpha-D-Ribose 1-phosphate <=> D-Ribose 5-phosphate (R01057, EC 5.4.2.2, 5.4.2.7). Catalysed by phosphoglucomutase: pgm1 (140737065); phosphoglucomutase / phosphopentomutase: pgm2 (140737959).
  Sedoheptulose => Sedoheptulose 7-phosphate. ATP + Sedoheptulose <=> ADP + Sedoheptulose 7-phosphate (R01844, EC 2.7.1.14). Catalysed by sedoheptulokinase: shpk (140731575).
  2-Deoxy-D-ribose 1-phosphate <=> 2-Deoxy-D-ribose 5-phosphate (R02749, EC 5.4.2.7). Catalysed by phosphoglucomutase / phosphopentomutase: pgm2.
  2-Deoxy-D-ribose 5-phosphate <=> D-Glyceraldehyde 3-phosphate. 2-Deoxy-D-ribose 5-phosphate <=> D-Glyceraldehyde 3-phosphate + Acetaldehyde (R01066, EC 4.1.2.4). Catalysed by deoxyribose-phosphate aldolase: dera (140738621).
  Deoxyribose <=> 2-Deoxy-D-ribose 5-phosphate. 2-Deoxy-D-ribose 5-phosphate + ADP <=> Deoxyribose + ATP (R02750, EC 2.7.1.15). Catalysed by ribokinase: rbks.

## Modules complete in this genome
  Pentose phosphate pathway (Pentose phosphate cycle) (M00004)
  Pentose phosphate pathway, oxidative phase, glucose-6P => ribulose-5P (M00006)
  Pentose phosphate pathway, non-oxidative phase, fructose-6P => ribose-5P (M00007)
